A KEGG organism pathway
Organism: Legionella jordanis (Prokaryotes > Bacteria > other Gammaproteobacteria > Legionella)
Derived from the reference map by orthology, which does not show that the pathway is active here.

[Genes]
rppH_1 (NCTC11533_00076): (di)nucleoside polyphosphate hydrolase [K08311; EC 3.6.1.-]
rne (NCTC11533_00658): ribonuclease E [K08300; EC 3.1.26.12]
eno (NCTC11533_02335): enolase [K01689; EC 4.2.1.11]
pnp (NCTC11533_02640): polyribonucleotide nucleotidyltransferase [K00962; EC 2.7.7.8]
rhlE (NCTC11533_01391): ATP-dependent RNA helicase RhlE [K11927; EC 5.6.2.7]
vacB (NCTC11533_02786): Exoribonuclease R [K12573; EC 3.1.13.1]
deaD (NCTC11533_00790): ATP-dependent RNA helicase DeaD [K05592; EC 5.6.2.7]
recQ (NCTC11533_01837): Superfamily II DNA helicase [K03654; EC 5.6.2.4]
rho (NCTC11533_02819): transcription termination factor Rho [K03628]
dnaK (NCTC11533_00608): molecular chaperone DnaK [K04043]
htpB (NCTC11533_00837): molecular chaperone GroEL [K04077; EC 5.6.1.7]
hfq (NCTC11533_00011): hfq host factor-I protein for bacteriophage Q beta replication [K03666]
ppk (NCTC11533_00225): polyphosphate kinase [K00937; EC 2.7.4.1]
pcnB (NCTC11533_01474): poly(A) polymerase [K00970; EC 2.7.7.19]

Name of this pathway: RNA degradation - Legionella jordanis
KEGG pathway ljr03018
Class: Genetic Information Processing > Folding, sorting and degradation

The correct processing, quality control and turnover of cellular RNA molecules are critical to many aspects in the expression of genetic information. In eukaryotes, two major pathways of mRNA decay exist and both pathways are initiated by poly(A) shortening of the mRNA. In the 5' to 3' pathway, this is followed by decapping which then permits the 5' to 3' exonucleolytic degradation of transcripts. In the 3' to 5' pathway, the exosome, a large multisubunit complex, plays a key role. The exosome exists in archaeal cells, too. In bacteria, endoribonuclease E, a key enzyme involved in RNA decay and processing, organizes a protein complex called degradosome. RNase E or R interacts with the phosphate-dependent exoribonuclease polynucleotide phosphorylase, DEAD-box helicases, and additional factors in the RNA-degrading complex.
